Organism: Pachysolen tannophilus NRRL Y-2460. Proteins placed by automatic annotation (unreviewed entries).

Member: gluconokinase (EC 2.7.1.12). Genes: PACTADRAFT_60298 (A0A1E4TR47)
  D-gluconate + ATP = 6-phospho-D-gluconate + ADP + H(+) [RHEA:19433]

Pathway: D-gluconate degradation (carbohydrate acid metabolism) in Pachysolen tannophilus NRRL Y-2460.
